Organism: Daucus carota
Source: MapMan bin assignment (PLAZA 5.0)

Genes assigned to this bin (2):
- DCAR_021389
- DCAR_016326

MapMan bin: Multi-process regulation > phosphatidylinositol and inositol phosphate system > biosynthesis > inositol phosphate kinase activities > inositol polyphosphate multikinase (IPK2)
Identifier: 27.5.1.5.2
Parent bin: Multi-process regulation > phosphatidylinositol and inositol phosphate system > biosynthesis > inositol phosphate kinase activities
